GDP-alpha-D-mannose biosynthesis in Perkinsus olseni

Class: Nucleotide-sugar biosynthesis. Proteins placed by automatic annotation (unreviewed entries).

Sub-pathway: alpha-D-mannose 1-phosphate from D-fructose 6-phosphate
Step 1 of 2: mannose-6-phosphate isomerase (EC 5.3.1.8). Genes: FOZ63_032257 (A0A7J6T1S3), FOZ63_016555 (A0A7J6UND1)
  D-mannose 6-phosphate = D-fructose 6-phosphate [RHEA:12356]

Not placed at a step:
Other members. Genes: FOZ63_003863 (A0A7J6T2H2), FOZ63_010557 (A0A7J6U0V3)
